Heparin biosynthesis in Acanthosepion pharaonis

Class: Glycan metabolism. Proteins placed by automatic annotation (unreviewed entries).

Other members. Genes: SPHA_76945 (A0A812EK16)
